Organism: Salinispora tropica CNB-440. Proteins placed by automatic annotation (unreviewed entries).

Sub-pathway: L-serine from 3-phospho-D-glycerate
Step 1 of 3: phosphoglycerate dehydrogenase (EC 1.1.1.95); 2-oxoglutarate reductase (EC 1.1.1.399). Genes: Strop_1236 (A4X4A6)
  (2R)-3-phosphoglycerate + NAD(+) = 3-phosphooxypyruvate + NADH + H(+) [RHEA:12641]
  (R)-2-hydroxyglutarate + NAD(+) = 2-oxoglutarate + NADH + H(+) [RHEA:49612]
Step 2 of 3: phosphoserine transaminase (EC 2.6.1.52). Genes: Strop_0422 (A4X207)
  O-phospho-L-serine + 2-oxoglutarate = 3-phosphooxypyruvate + L-glutamate [RHEA:14329]
  4-(phosphooxy)-L-threonine + 2-oxoglutarate = (R)-3-hydroxy-2-oxo-4-phosphooxybutanoate + L-glutamate [RHEA:16573]

Pathway: L-serine biosynthesis (amino-acid biosynthesis) in Salinispora tropica CNB-440.
